Cytoskeleton organisation > microfilament network > actin organisation > regulatory protein (CAP1)
Cucumis sativus, MapMan bin assignment (MapMan store resource 536)

Identifier: 20.2.3.2
Parent bin: Cytoskeleton organisation > microfilament network > actin organisation

Genes assigned to this bin (2):
- csav3_2g014670
- csav3_7g023520
